Carbohydrate-active enzymes of one genome, by CAZy family (locus or protein name [GenBank protein]).
Glycoside Hydrolases (GH) in 15 proteins; GlycosylTransferases (GT) in 33 proteins; Carbohydrate Esterases (CE) in 2 proteins; Carbohydrate-Binding Modules (CBM) in 5 proteins

GH3
  N4T19_21725 (NagZ) [UXC18273.1]
GH5
  N4T19_05030 [UXC19486.1]
GH23
  N4T19_11655 [UXC20712.1]
  N4T19_07000 [UXC19843.1]
  N4T19_19380 [UXC20912.1]
GH23+CBM50+CBM50
  N4T19_00685 [UXC18688.1]
GH24
  N4T19_00035 [UXC18569.1]
  N4T19_04020 (fragment) [UXC19301.1]
  N4T19_07790 [UXC19997.1]
  N4T19_08585 [UXC20148.1]
  N4T19_03335 [UXC19174.1]
GH102
  N4T19_18055 [UXC17583.1]
GH103
  N4T19_10850 [UXC20564.1]
  N4T19_00115 (MltB) [UXC18585.1]
GHnc
  N4T19_06585 (MltG) [UXC19767.1]
GT2
  N4T19_01745 (fragment) [UXC18884.1]
  N4T19_19790 [UXC17908.1]
  N4T19_15950 [UXC17192.1]
  N4T19_15325 [UXC17076.1]
  N4T19_16955 [UXC17382.1]
  N4T19_19745 [UXC17899.1]
  N4T19_12895 [UXC16640.1]
  N4T19_12965 [UXC16653.1]
  N4T19_12970 [UXC16654.1]
GT2+GT2
  N4T19_12980 [UXC16656.1]
GT2+GT4
  N4T19_12975 [UXC16655.1]
GT4
  N4T19_05995 [UXC19666.1]
  N4T19_17015 [UXC17394.1]
  N4T19_17525 [UXC17485.1]
  N4T19_17030 [UXC17397.1]
GT4+GT4+GT2
  N4T19_17005 [UXC17392.1]
GT19
  N4T19_06875 (LpxB) [UXC19822.1]
GT20
  N4T19_01765 [UXC18888.1]
GT28
  N4T19_12375 (MurG) [UXC16556.1]
GT30
  N4T19_05325 [UXC19543.1]
GT51
  N4T19_12135 [UXC20844.1]
  N4T19_10860 (PbpC) [UXC20566.1]
  N4T19_16505 [UXC17297.1]
  N4T19_12325 [UXC16546.1]
GT83
  N4T19_22940 [UXC18502.1]
GT102+GT103
  N4T19_13105 [UXC16679.1]
GT104
  N4T19_23010 (EarP) [UXC18516.1]
GT119
  N4T19_12300 (RodA) [UXC16541.1]
  N4T19_12380 (FtsW) [UXC16557.1]
GT121
  N4T19_15320 [UXC17075.1]
CE4
  N4T19_09655 (PuuE) [UXC20347.1]
CE11
  N4T19_12345 (LpxC) [UXC16550.1]
CBM50
  N4T19_18105 [UXC17593.1]
  N4T19_10040 [UXC20422.1]
  N4T19_02000 [UXC18930.1]
  N4T19_13100 (LysM) [UXC16678.1]

Together, these records describe Comamonas squillarum PR12.